Organism: Conyzicola lurida. Proteins placed by automatic annotation (unreviewed entries).

Sub-pathway: sn-glycerol 3-phosphate from glycerol
Step 1 of 1: glycerol kinase (EC 2.7.1.30). Genes: glpK (HD599_002608, A0A841ARU0)
  glycerol + ATP = sn-glycerol 3-phosphate + ADP + H(+) [RHEA:21644]

Pathway: glycerol degradation via glycerol kinase pathway (polyol metabolism) in Conyzicola lurida.
